Urate degradation in Paenibacillus nuruki

Class: Purine metabolism. Proteins placed by automatic annotation (unreviewed entries).

Sub-pathway: (S)-allantoin from urate
Step 3 of 3: 2-oxo-4-hydroxy-4-carboxy-5-ureidoimidazoline decarboxylase (EC 4.1.1.97). Genes: uraD (PTI45_00902, A0A1E3L7L9)
  5-hydroxy-2-oxo-4-ureido-2,5-dihydro-1H-imidazole-5-carboxylate + H(+) = (S)-allantoin + CO2 [RHEA:26301]
